D-Amino acid metabolism - Bacteroides sp. CACC 737
KEGG pathway bace00470
Organism: Bacteroides sp. CACC 737 (Prokaryotes > Bacteria > Bacteroidota > Bacteroides)
The steps and any description are KEGG's general ones. This genome's genes are matched to them by orthology.
Only part of this genome's gene assignments is listed here.
Class: Metabolism > Metabolism of other amino acids

Reactions:
  D-Glutamate => UDP-N-acetylmuramoyl-L-alanyl-D-glutamate. ATP + UDP-N-acetylmuramoyl-L-alanine + D-Glutamate <=> ADP + Orthophosphate + UDP-N-acetylmuramoyl-L-alanyl-D-glutamate (R02783, EC 6.3.2.9). Catalysed by UDP-N-acetylmuramoylalanine--D-glutamate ligase: murD (H1A11_14280).
  L-Glutamate <=> D-Glutamate (R00260, EC 5.1.1.3). Catalysed by glutamate racemase: murI (H1A11_13600).
  LL-2,6-Diaminoheptanedioate <=> meso-2,6-Diaminoheptanedioate (R02735, EC 5.1.1.7). Catalysed by diaminopimelate epimerase: H1A11_07915.
  meso-2,6-Diaminoheptanedioate => L-Lysine. meso-2,6-Diaminoheptanedioate <=> L-Lysine + CO2 (R00451, EC 4.1.1.20). Catalysed by diaminopimelate decarboxylase: lysA (H1A11_09290).
